Cell cycle > interphase > DNA replication > telomere replication > telomerase ribonucleoprotein complex > POT associated factor
Arabidopsis thaliana, MapMan bin assignment (Mercator4 X4, Ensembl Plants 39)

Identifier: 13.2.2.5.1.2
Parent bin: Cell cycle > interphase > DNA replication > telomere replication > telomerase ribonucleoprotein complex

Genes assigned to this bin (3):
- AtPOT1b (Nucleic acid-binding, OB-fold-like protein)
- AT2G04395 (Nucleic acid-binding, OB-fold-like protein)
- AtPOT1a (Nucleic acid-binding, OB-fold-like protein)
